S-adenosylmethioninamine biosynthesis in Amycolatopsis suaedae

Class: Amine and polyamine biosynthesis. Proteins placed by automatic annotation (unreviewed entries).

Sub-pathway: S-adenosylmethioninamine from S-adenosyl-L-methionine
Step 1 of 1: adenosylmethionine decarboxylase (EC 4.1.1.50). Genes: speD (EWH70_15920, A0A4Q7JAE6)
  S-adenosyl-L-methionine + H(+) = S-adenosyl 3-(methylsulfanyl)propylamine + CO2 [RHEA:15981]
